# Fructose and mannose metabolism - Candidatus Nanosynbacter lyticus
KEGG pathway sox00051
Organism: Candidatus Nanosynbacter lyticus (Prokaryotes > Bacteria > Bacteria incertae sedis > Nanosynbacter)
Derived from the reference map by orthology, which does not show that the pathway is active here.
Class: Metabolism > Carbohydrate metabolism

Reactions
- D-Fructose 6-phosphate <=> D-Mannose 6-phosphate. D-Mannose 6-phosphate <=> D-Fructose 6-phosphate (R00772, EC 5.3.1.8). Catalysed by glucose/mannose-6-phosphate isomerase: TM7x_00195.
- D-Fructose 1,6-bisphosphate <=> D-Glyceraldehyde 3-phosphate. D-Fructose 1,6-bisphosphate <=> Glycerone phosphate + D-Glyceraldehyde 3-phosphate (R01068, EC 4.1.2.13). Catalysed by fructose-bisphosphate aldolase, class II: TM7x_02420.
- D-Glyceraldehyde 3-phosphate <=> Glycerone phosphate (R01015, EC 5.3.1.1). Catalysed by triosephosphate isomerase (TIM): tpiA (TM7x_02890).
- D-Fructose 1-phosphate <=> Glycerone phosphate + D-Glyceraldehyde (R02568, EC 4.1.2.13). Catalysed by fructose-bisphosphate aldolase, class II: TM7x_02420.
- D-Allose 6-phosphate <=> D-Allulose 6-phosphate (R09030, EC 5.3.1.6). Catalysed by ribose 5-phosphate isomerase B: TM7x_02445.
